Organism: Brachypodium distachyon
Source: MapMan bin assignment (PLAZA 5.0)

Genes assigned to this bin (146):
- LOC100827869 (glucan endo-1,3-beta-glucosidase GII)
- LOC100832832 (glucan endo-1,3-beta-glucosidase 7)
- LOC100838220 (glucan endo-1,3-beta-glucosidase)
- LOC100840604 (beta-glucosidase 4)
- LOC100822990 (beta-glucosidase 32)
- LOC100831756 (alpha-galactosidase)
- LOC100830144 (probable polygalacturonase)
- LOC100845881 (exopolygalacturonase)
- LOC104581312 (inactive beta-amylase 9)
- LOC100827672 (polygalacturonase At1g48100)
- LOC100846404 (lichenase-2)
- LOC100839827 (probable polygalacturonase)
- LOC100823649 (glucan endo-1,3-beta-glucosidase 10)
- LOC100825006 (exopolygalacturonase)
- LOC100828221 (alpha-glucosidase 2)
- Bradi2g09200
- LOC100824235 (beta-glucosidase BoGH3B)
- Bradi2g22228
- LOC100827852 (inactive beta-amylase 9)
- LOC100820942 (glucan endo-1,3-beta-glucosidase 2)
- LOC100825798 (probable polygalacturonase)
- LOC100823119 (glucan endo-1,3-beta-glucosidase 8)
- LOC100821391 (putative glucan endo-1,3-beta-glucosidase GVI)
- LOC100828982 (probable polygalacturonase At1g80170)
- LOC100828178 (glucan endo-1,3-beta-glucosidase GV)
- LOC112270530 (lichenase-2-like)
- LOC100833466 (glucan endo-1,3-beta-glucosidase 7)
- LOC100835346 (beta-glucosidase 2)
- LOC100829851 (beta-glucosidase 7)
- LOC100836986 (glucan endo-1,3-beta-glucosidase 8)
- LOC104583109 (polygalacturonase)
- LOC100832305 (polygalacturonase-2)
- LOC100836097 (glucan endo-1,3-beta-glucosidase 7)
- LOC100839267 (probable polygalacturonase)
- LOC100827762 (polygalacturonase At1g48100)
- LOC100839193 (exopolygalacturonase)
- LOC100839380 (putative glucan endo-1,3-beta-glucosidase GVI)
- LOC100835947 (probable polygalacturonase)
- LOC100835141 (glucan endo-1,3-beta-glucosidase 8)
- Bradi2g18060
- Bradi3g33254
- LOC100831378 (polygalacturonase)
- Bradi1g50436
- LOC100842025 (polygalacturonase ADPG2)
- LOC129457441 (Alpha-L-fucosidase)
- LOC100830363 (probable polygalacturonase)
- LOC100822299 (glucan endo-1,3-beta-glucosidase 7)
- LOC100840511 (polygalacturonase At1g48100)
- LOC100844073 (beta-glucosidase BoGH3B)
- LOC100822049 (beta-glucosidase 38)
- LOC100843357 (glucan endo-1,3-beta-glucosidase, acidic isoform)
- LOC100832076 (alpha-mannosidase At3g26720)
- LOC100825169 (polygalacturonase ADPG1)
- LOC100832476 (glucan endo-1,3-beta-glucosidase 6)
- LOC100826770 (exopolygalacturonase)
- LOC100826286 (putative glucan endo-1,3-beta-glucosidase GVI)
- LOC100846247 (beta-glucosidase BoGH3B)
- LOC100822045 (beta-glucosidase 28)
- LOC100834825 (beta-glucosidase 2)
- LOC100828098 (glucan endo-1,3-beta-glucosidase 14)
- LOC100841450 (glucan endo-1,3-beta-glucosidase 6)
- LOC100825601 (beta-glucosidase BoGH3B)
- LOC100823891 (glucan endo-1,3-beta-glucosidase 12)
- LOC104582955 (glucan endo-1,3-beta-glucosidase GII)
- LOC100831774 (alpha-mannosidase At3g26720)
- LOC100822109 (probable alpha-glucosidase Os06g0675700)
- LOC100839500 (beta-amylase 1, chloroplastic)
- LOC100833152 (glucan endo-1,3-beta-glucosidase 3)
- LOC100838528 (putative alpha-L-fucosidase 1)
- LOC100830130 (beta-glucosidase 34)
- Bradi2g59660
- LOC100840853 (probable glucan endo-1,3-beta-glucosidase A6)
- LOC100826296 (exopolygalacturonase)
- LOC100831151 (alpha-galactosidase)
- LOC100837667 (cyanidin 3-O-glucoside 7-O-glucosyltransferase (acyl-glucose))
- LOC100830804 (exopolygalacturonase)
- LOC100835654 (beta-glucosidase 5-like)
- LOC100842019 (glucan endo-1,3-beta-glucosidase 14)
- LOC100823407 (glucan endo-1,3-beta-glucosidase 9)
- LOC100830157 (beta-glucosidase 7)
- LOC112270555 (probable polygalacturonase At1g80170)
- LOC104582956 (glucan endo-1,3-beta-glucosidase GII)
- Bradi3g45648
- LOC100823530 (glucan endo-1,3-beta-glucosidase 14)
- LOC100830100 (polygalacturonase)
- LOC100844042 (probable glucan endo-1,3-beta-glucosidase A6)
- LOC100833042 (beta-glucosidase 26)
- LOC100843088 (probable polygalacturonase)
- LOC100832774 (probable polygalacturonase At1g80170)
- LOC100822927 (beta-glucosidase 6)
- LOC100836825 (glucan endo-1,3-beta-glucosidase 14)
- LOC100824447 (probable alpha-glucosidase Os06g0675700)
- LOC100831111 (exopolygalacturonase)
- LOC100845030 (beta-glucosidase BoGH3B)
- Bradi3g42120
- Bradi1g53590
- LOC100846124 (glucan endo-1,3-beta-glucosidase 14)
- Bradi5g13265
- LOC100832048 (glucan endo-1,3-beta-glucosidase 11)
- Bradi2g60535
- LOC104581519 (glucan endo-1,3-beta-glucosidase 14)
- LOC100827055 (beta-glucosidase 22)
- LOC100838459 (uncharacterized LOC100838459)
- LOC100827257 (glucan endo-1,3-beta-glucosidase GII)
- LOC100836659 (beta-glucosidase 28)
- LOC100826015 (glucan endo-1,3-beta-glucosidase GIII)
- LOC100839995 (polygalacturonase)
- LOC100846127 (probable polygalacturonase)
- Bradi4g17311
- Bradi5g13257
- LOC100822979 (probable polygalacturonase)
- LOC100821491 (polygalacturonase At1g48100)
- LOC100830836 (probable glucan endo-1,3-beta-glucosidase A6)
- LOC100835619 (2-alkenal reductase (NADP(+)-dependent))
- Bradi0135s00100
- LOC100843404 (glucan endo-1,3-beta-glucosidase 8)
- LOC100829282 (uncharacterized LOC100829282)
- LOC100832176 (glucan endo-1,3-beta-glucosidase 14)
- LOC100831849 (probable polygalacturonase)
- LOC100828989 (glucan endo-1,3-beta-glucosidase 5)
- LOC100821973 (lichenase-2)
- LOC100821583 (beta-glucosidase 25)
- LOC100830468 (beta-glucosidase 8)
- LOC100845352 (glucan endo-1,3-beta-glucosidase 8)
- LOC100822536 (lichenase-2)
- LOC100838973 (beta-glucosidase 24)
- LOC100829063 (glucan endo-1,3-beta-glucosidase)
- LOC100824027 (beta-glucosidase 31)
- LOC100828259 (glucan endo-1,3-beta-glucosidase 5)
- LOC100822901 (beta-glucosidase BoGH3B)
- LOC100836905 (probable polygalacturonase)
- Bradi1g10892
- LOC100821205 (glucan endo-1,3-beta-glucosidase 13)
- LOC100834607 (mannosylglycoprotein endo-beta-mannosidase)
- LOC100842821 (class V chitinase)
- LOC100822225 (lichenase-2)
- LOC100823513 (polygalacturonase ADPG1)
- LOC100821496 (probable polygalacturonase At1g80170)
- LOC100841651 (alpha-mannosidase)
- Bradi0180s00100
- LOC100843896 (beta-fructofuranosidase, insoluble isoenzyme 7)
- LOC100824742 (beta-glucosidase 32)
- LOC100829566 (alpha-galactosidase 3)
- LOC100840909 (lichenase-2)
- LOC100820891 (glucan endo-1,3-beta-glucosidase 14)
- LOC100839081 (glucan endo-1,3-beta-glucosidase 8)

MapMan bin: Enzyme classification > EC_3 hydrolases > EC_3.2 glycosylase
Identifier: 50.3.2
Parent bin: Enzyme classification > EC_3 hydrolases
